# Base excision repair - Caproiciproducens sp. NJN-50
KEGG pathway capr03410
Organism: Caproiciproducens sp. NJN-50 (Prokaryotes > Bacteria > Clostridia > Caproiciproducens)
Projected from a reference pathway through KEGG orthologs, so not all of it need apply to this organism.
Only part of this genome's gene assignments is listed here.
Class: Genetic Information Processing > Replication and repair

Base excision repair (BER) is the predominant DNA damage repair pathway for the processing of small base lesions, derived from oxidation and alkylation damages. BER is normally defined as DNA repair initiated by lesion-specific DNA glycosylases and completed by either of the two sub-pathways: short-patch BER where only one nucleotide is replaced and long-patch BER where 2-13 nucleotides are replaced. Each sub-pathway of BER relies on the formation of protein complexes that assemble at the site of the DNA lesion and facilitate repair in a coordinated fashion. This process of complex formation appears to provide an increase in specificity and efficiency to the BER pathway, thereby facilitating the maintenance of genome integrity by preventing the accumulation of highly toxic repair intermediates.

Genes:
- xth (EQM14_11765): exodeoxyribonuclease III [K01142; EC 3.1.11.2]
- EQM14_00185: deoxyribonuclease IV [K01151; EC 3.1.21.2]
- EQM14_01105: DNA-3-methyladenine glycosylase I [K01246; EC 3.2.2.20]
- ligA (EQM14_07665): NAD-dependent DNA ligase LigA [K01972; EC 6.5.1.2]
- polA (EQM14_15470): DNA polymerase I [K02335; EC 2.7.7.7]
- mutY (EQM14_15385): A/G-specific adenine glycosylase [K03575; EC 3.2.2.31]
- EQM14_00465: DNA-3-methyladenine glycosylase 2 family protein [K03660; EC 3.2.2.-, 4.2.99.18]
- recJ (EQM14_09590): single-stranded-DNA-specific exonuclease [K07462; EC 3.1.-.-]
- EQM14_14070: endonuclease VIII [K10563; EC 3.2.2.23, 4.2.99.18]
- nth (EQM14_06145): endonuclease III [K10773; EC 3.2.2.-, 4.2.99.18]
- EQM14_05280: uracil-DNA glycosylase [K21929; EC 3.2.2.27]
